Pathway: Citrate cycle (TCA cycle) - Camelina sativa (false flax)
KEGG pathway csat00020
Organism: Camelina sativa (false flax) (Eukaryotes > Plants > Eudicots > Mustard family)
Projected from a reference pathway through KEGG orthologs, so not all of it need apply to this organism.
Class: Metabolism > Carbohydrate metabolism

The citrate cycle (TCA cycle, Krebs cycle) is an important aerobic pathway for the final steps of the oxidation of carbohydrates and fatty acids. The cycle starts with acetyl-CoA, the activated form of acetate, derived from glycolysis and pyruvate oxidation for carbohydrates and from beta oxidation of fatty acids. The two-carbon acetyl group in acetyl-CoA is transferred to the four-carbon compound of oxaloacetate to form the six-carbon compound of citrate. In a series of reactions two carbons in citrate are oxidized to CO2 and the reaction pathway supplies NADH for use in the oxidative phosphorylation and other metabolic processes. The pathway also supplies important precursor metabolites including 2-oxoglutarate. At the end of the cycle the remaining four-carbon part is transformed back to oxaloacetate. According to the genome sequence data, many organisms seem to lack genes for the full cycle, but contain genes for specific segments.

Citrate cycle (TCA cycle, Krebs cycle) (module M00009, complete in this genome)
(1) Acetyl-CoA + Oxaloacetate <=> Citrate. Citrate + CoA <=> Acetyl-CoA + H2O + Oxaloacetate (R00351, EC 2.3.3.1). Catalysed by citrate synthase: 104699903, 104712559, 104712560, 104749330, 104781787, 104781788, 104782790, 104782977, 104784901, 104785087, 104788278, 104789472, 104792160, 104793206, 104793375, 104793421.
(2) Citrate <=> Isocitrate. Citrate <=> cis-Aconitate + H2O (R01325, EC 4.2.1.3). Catalysed by aconitate hydratase: 104699062, 104716541, 104717535, 104721191, 104722232, 104723996, 104726026, 104729608, 104730693, 104732535, 104747200, 104761514, 104766560. Then: Isocitrate <=> cis-Aconitate + H2O (R01900, EC 4.2.1.3). Catalysed by aconitate hydratase: 104699062, 104716541, 104717535, 104721191, 104722232, 104723996, 104726026, 104729608, 104730693, 104732535, 104747200, 104761514, 104766560. Alternatively: Citrate <=> Isocitrate (R01324, EC 4.2.1.3). Catalysed by aconitate hydratase: 104699062, 104716541, 104717535, 104721191, 104722232, 104723996, 104726026, 104729608, 104730693, 104732535, 104747200, 104761514, 104766560.
(3) Isocitrate => 2-Oxoglutarate. Isocitrate + NADP+ <=> Oxalosuccinate + NADPH + H+ (R01899, EC 1.1.1.42). Catalysed by isocitrate dehydrogenase: 104701185, 104705732, 104735477, 104750377, 104758913, 104769695, 104779393, 104787608, 109124638. Then: Oxalosuccinate <=> 2-Oxoglutarate + CO2 (R00268, EC 1.1.1.42). Catalysed by isocitrate dehydrogenase: 104701185, 104705732, 104735477, 104750377, 104758913, 104769695, 104779393, 104787608, 109124638. Alternatively: Isocitrate + NADP+ <=> 2-Oxoglutarate + CO2 + NADPH + H+ (R00267, EC 1.1.1.42). Catalysed by isocitrate dehydrogenase: 104701185, 104705732, 104735477, 104750377, 104758913, 104769695, 104779393, 104787608, 109124638. Alternatively: Isocitrate + NAD+ <=> 2-Oxoglutarate + CO2 + NADH + H+ (R00709, EC 1.1.1.41). Catalysed by isocitrate dehydrogenase (NAD+): 104708810, 104716565, 104716605, 104721213, 104721255, 104729638, 104729679, 104734346, 104741849, 104745156, 104747517, 104756212, 104757617, 104764677, 104767016, 104768497, 104791406, 109127216.
(4) 2-Oxoglutarate + Enzyme N6-(lipoyl)lysine => [Dihydrolipoyllysine-residue succinyltransferase] S-succinyldihydrolipoyllysine. 2-Oxoglutarate + Thiamin diphosphate <=> 3-Carboxy-1-hydroxypropyl-ThPP + CO2 (R00621, EC 1.2.4.2). Catalysed by 2-oxoglutarate dehydrogenase E1 component: 104712173, 104727236, 104744208, 104762761, 104781423, 104791830. Then: 3-Carboxy-1-hydroxypropyl-ThPP + Enzyme N6-(lipoyl)lysine <=> [Dihydrolipoyllysine-residue succinyltransferase] S-succinyldihydrolipoyllysine + Thiamin diphosphate (R03316, EC 1.2.4.2). Catalysed by 2-oxoglutarate dehydrogenase E1 component: 104712173, 104727236, 104744208, 104762761, 104781423, 104791830. Alternatively: 2-Oxoglutarate + Enzyme N6-(lipoyl)lysine <=> [Dihydrolipoyllysine-residue succinyltransferase] S-succinyldihydrolipoyllysine + CO2 (R01700, EC 1.2.4.2). Catalysed by 2-oxoglutarate dehydrogenase E1 component: 104712173, 104727236, 104744208, 104762761, 104781423, 104791830.
(5) [Dihydrolipoyllysine-residue succinyltransferase] S-succinyldihydrolipoyllysine <=> Succinyl-CoA + Enzyme N6-(dihydrolipoyl)lysine. Succinyl-CoA + Enzyme N6-(dihydrolipoyl)lysine <=> CoA + [Dihydrolipoyllysine-residue succinyltransferase] S-succinyldihydrolipoyllysine (R02570, EC 2.3.1.61). Catalysed by 2-oxoglutarate dehydrogenase E2 component (dihydrolipoamide succinyltransferase): 104717542, 104722241, 104726040, 104730699, 104731352, 104761529.
(6) Enzyme N6-(dihydrolipoyl)lysine <=> Enzyme N6-(lipoyl)lysine. Enzyme N6-(dihydrolipoyl)lysine + NAD+ <=> Enzyme N6-(lipoyl)lysine + NADH + H+ (R07618, EC 1.8.1.4). Catalysed by dihydrolipoyl dehydrogenase: 104718761, 104732009, 104742309, 104746038, 104746068, MTLPD1 (104759820), 104765540, 104765571, 104777716, 104781785, 104782055.
(7) Succinyl-CoA <=> Succinate. GTP + Succinate + CoA <=> GDP + Orthophosphate + Succinyl-CoA (R00432, EC 6.2.1.4). Catalysed by succinyl-CoA synthetase alpha subunit: 104706625, 104708265, 104734849, 104736338, 104769033, 104770679; succinyl-CoA synthetase beta subunit: 104701729, 104747822, 104766789. Alternatively: ITP + Succinate + CoA <=> IDP + Orthophosphate + Succinyl-CoA (R00727, EC 6.2.1.4). Catalysed by succinyl-CoA synthetase alpha subunit: 104706625, 104708265, 104734849, 104736338, 104769033, 104770679; succinyl-CoA synthetase beta subunit: 104701729, 104747822, 104766789.
(8) Succinate <=> Fumarate. Quinone + Succinate <=> Hydroquinone + Fumarate (R02164, EC 1.3.5.1). Catalysed by succinate dehydrogenase (ubiquinone) flavoprotein subunit: 104700495, 104727355, 104745387, 104747684, 104762990, 104763686, 104767201; succinate dehydrogenase (ubiquinone) iron-sulfur subunit: 104710562, 104719734, 104724433, 104732752, 104742847, 104762684, 104790392; succinate dehydrogenase (ubiquinone) cytochrome b560 subunit: 104708159, 104734955, 104769147; succinate dehydrogenase (ubiquinone) subunit 4: 104783227, 104784661, 104784662, SDH4 (104793626).
(9) Fumarate <=> (S)-Malate. (S)-Malate <=> Fumarate + H2O (R01082, EC 4.2.1.2). Catalysed by fumarate hydratase, class II: 104725600, 104725620, 104725630, 104761084, 104761085, 104783341, 104784545, 104793741.
(10) (S)-Malate <=> Oxaloacetate. (S)-Malate + NAD+ <=> Oxaloacetate + NADH + H+ (R00342, EC 1.1.1.37). Catalysed by malate dehydrogenase: 104725128, 104726217, 104733545, 104738960, 104754575, 104760619, 104761735, 104762202, 104772755; malate dehydrogenase: 104702815, 104708150, 104711216, 104713721, 104734963, 104742843, 104751916, 104758669, 104769156, 104778260, 104780551, 104790958.

Pyruvate oxidation, pyruvate => acetyl-CoA (module M00307, complete in this genome)
(1) Pyruvate + Thiamin diphosphate => 2-(alpha-Hydroxyethyl)thiamine diphosphate. Pyruvate + Thiamin diphosphate <=> 2-(alpha-Hydroxyethyl)thiamine diphosphate + CO2 (R00014, EC 1.2.4.1). Catalysed by pyruvate dehydrogenase E1 component subunit alpha: 104700758, 104738684, 104741113, 104750122, 104754254, 104756797, 104776546, 104778522, 104787162, 109124557; pyruvate dehydrogenase E1 component subunit beta: 104725444, 104725587, 104741605, 104757354, 104761069, 104777038, 104781851, 104786102, 104792212.
(2) 2-(alpha-Hydroxyethyl)thiamine diphosphate + Enzyme N6-(lipoyl)lysine <=> [Dihydrolipoyllysine-residue acetyltransferase] S-acetyldihydrolipoyllysine + Thiamin diphosphate (R03270, EC 1.2.4.1). Catalysed by pyruvate dehydrogenase E1 component subunit alpha: 104700758, 104738684, 104741113, 104750122, 104754254, 104756797, 104776546, 104778522, 104787162, 109124557; pyruvate dehydrogenase E1 component subunit beta: 104725444, 104725587, 104741605, 104757354, 104761069, 104777038, 104781851, 104786102, 104792212.
(3) [Dihydrolipoyllysine-residue acetyltransferase] S-acetyldihydrolipoyllysine <=> Acetyl-CoA + Enzyme N6-(dihydrolipoyl)lysine. Acetyl-CoA + Enzyme N6-(dihydrolipoyl)lysine <=> CoA + [Dihydrolipoyllysine-residue acetyltransferase] S-acetyldihydrolipoyllysine (R02569, EC 2.3.1.12). Catalysed by pyruvate dehydrogenase E2 component (dihydrolipoyllysine-residue acetyltransferase): 104710363, 104711772, 104742010, 104742945, 104745661, 104759679, 104760028, 104765193, 104777430, 104778364, 104778698, 104779786, 104781063, 104790207, 104791471.
* Alternative to steps 1-3: Pyruvate => Acetyl-CoA. Pyruvate + CoA + NAD+ <=> Acetyl-CoA + CO2 + NADH + H+ (R00209, EC 1.2.1.104). Catalysed by pyruvate dehydrogenase E1 component subunit alpha: 104700758, 104738684, 104741113, 104750122, 104754254, 104756797, 104776546, 104778522, 104787162, 109124557; pyruvate dehydrogenase E1 component subunit beta: 104725444, 104725587, 104741605, 104757354, 104761069, 104777038, 104781851, 104786102, 104792212; dihydrolipoyl dehydrogenase: 104718761, 104732009, 104742309, 104746038, 104746068, MTLPD1, 104765540, 104765571, 104777716, 104781785, 104782055; pyruvate dehydrogenase E2 component (dihydrolipoyllysine-residue acetyltransferase): 104710363, 104711772, 104742010, 104742945, 104745661, 104759679, 104760028, 104765193, 104777430, 104778364, 104778698, 104779786, 104781063, 104790207, 104791471.
(4) Enzyme N6-(dihydrolipoyl)lysine <=> Enzyme N6-(lipoyl)lysine. Reaction R07618 (104718761, 104732009, 104742309, 104746038, 104746068, MTLPD1, 104765540, 104765571, 104777716, 104781785, 104782055), as in step 6 of module M00009.

Further reactions
* Acetyl-CoA + Oxaloacetate <=> Citrate. ATP + Citrate + CoA <=> ADP + Orthophosphate + Acetyl-CoA + Oxaloacetate (R00352, EC 2.3.3.8). Catalysed by ATP citrate (pro-S)-lyase: 104703671, 104723862, 104725442, 104725723, 104739536, 104739691, 104744835, 104752749, 104755134, 104755290, 104760927, 104764360, 104767693, 104769266, 104787090.
* Oxaloacetate => Phosphoenolpyruvate. ATP + Oxaloacetate <=> ADP + Phosphoenolpyruvate + CO2 (R00341, EC 4.1.1.49). Catalysed by phosphoenolpyruvate carboxykinase (ATP): 104716334, 104720971, 104727226, 104729376, 104744151, 104762749.

Compounds on the reference map, across all species
Pyruvate; Acetyl-CoA; 2-Oxoglutarate; Oxaloacetate; Succinate; Thiamin diphosphate; Phosphoenolpyruvate; Succinyl-CoA; Fumarate; (S)-Malate; Citrate; Isocitrate; cis-Aconitate; 2-(alpha-Hydroxyethyl)thiamine diphosphate; Oxalosuccinate; 3-Carboxy-1-hydroxypropyl-ThPP; Enzyme N6-(lipoyl)lysine; Enzyme N6-(dihydrolipoyl)lysine; [Dihydrolipoyllysine-residue succinyltransferase] S-succinyldihydrolipoyllysine; [Dihydrolipoyllysine-residue acetyltransferase] S-acetyldihydrolipoyllysine

Modules complete in this genome
* Citrate cycle, first carbon oxidation, oxaloacetate => 2-oxoglutarate (M00010)
* Citrate cycle, second carbon oxidation, 2-oxoglutarate => oxaloacetate (M00011)
* Gluconeogenesis, oxaloacetate => fructose-6P (M00003)
* Citrate cycle (TCA cycle, Krebs cycle) (M00009)
* Pyruvate oxidation, pyruvate => acetyl-CoA (M00307)

Related pathways
* Glycolysis / Gluconeogenesis; Ascorbate and aldarate metabolism; Fatty acid biosynthesis; Fatty acid elongation; Fatty acid degradation; Oxidative phosphorylation; Arginine biosynthesis; Alanine, aspartate and glutamate metabolism; Valine, leucine and isoleucine degradation; Tyrosine metabolism; D-Amino acid metabolism; Glyoxylate and dicarboxylate metabolism
